Pathway: Nucleotide excision repair - Flavobacterium anhuiense
KEGG pathway fjg03420
Organism: Flavobacterium anhuiense (Prokaryotes > Bacteria > Bacteroidota > Flavobacterium)
The steps and any description are KEGG's general ones. This genome's genes are matched to them by orthology.
Class: Genetic Information Processing > Replication and repair

Nucleotide excision repair (NER) is a mechanism to recognize and repair bulky DNA damage caused by compounds, environmental carcinogens, and exposure to UV-light. In humans hereditary defects in the NER pathway are linked to at least three diseases: xeroderma pigmentosum (XP), Cockayne syndrome (CS), and trichothiodystrophy (TTD). The repair of damaged DNA involves at least 30 polypeptides within two different sub-pathways of NER known as transcription-coupled repair (TCR-NER) and global genome repair (GGR-NER). TCR refers to the expedited repair of lesions located in the actively transcribed strand of genes by RNA polymerase II (RNAP II). In GGR-NER the first step of damage recognition involves XPC-hHR23B complex together with XPE complex (in prokaryotes, uvrAB complex). The following steps of GGR-NER and TCR-NER are similar.

Genes
  mfd (BB050_01409): Transcription-repair-coupling factor [K03723; EC 5.6.2.4]
  uvrA_1 (BB050_00212): UvrABC system protein A [K03701]
  uvrA_2 (BB050_03080): UvrABC system protein A [K03701]
  uvrB (BB050_00475): UvrABC system protein B [K03702]
  uvrC (BB050_01835): UvrABC system protein C [K03703]
  pcrA (BB050_03830): ATP-dependent DNA helicase PcrA [K03657; EC 5.6.2.4]
  polA (BB050_00999): DNA polymerase I [K02335; EC 2.7.7.7]
  ligA (BB050_04296): DNA ligase [K01972; EC 6.5.1.2]
